A KEGG organism pathway
Organism: Mycobacterium kansasii ATCC 12478 (Prokaryotes > Bacteria > Actinomycetota > Mycobacterium)
Derived from the reference map by orthology, which does not show that the pathway is active here.
Only part of this genome's gene assignments is listed here.

[Reaction sequence 1]
Step 1: D-Glucose 1-phosphate => dTDP-glucose. dTTP + D-Glucose 1-phosphate <=> Diphosphate + dTDP-glucose (R02328, EC 2.7.7.24). Catalysed by glucose-1-phosphate thymidylyltransferase: MKAN_17305.
Step 2: dTDP-glucose => dTDP-4-oxo-6-deoxy-D-glucose. dTDP-glucose <=> dTDP-4-oxo-6-deoxy-D-glucose + H2O (R06513, EC 4.2.1.46). Catalysed by dTDP-glucose 4,6-dehydratase: MKAN_17480, MKAN_19985.
Step 3: dTDP-4-oxo-6-deoxy-D-glucose <=> dTDP-4-dehydro-beta-L-rhamnose (R06514, EC 5.1.3.13). Catalysed by dTDP-4-dehydrorhamnose 3,5-epimerase: MKAN_19980, MKAN_27450.
Step 4: dTDP-4-dehydro-beta-L-rhamnose => dTDP-L-rhamnose. dTDP-L-rhamnose + NADP+ <=> dTDP-4-dehydro-beta-L-rhamnose + NADPH + H+ (R02777, EC 1.1.1.133). Catalysed by dTDP-4-dehydrorhamnose reductase: MKAN_21170.

[Further reactions]
- dTDP-6-deoxy-beta-L-talose <=> dTDP-L-rhamnose (R10279, EC 5.1.3.25). Catalysed by dTDP-L-rhamnose 4-epimerase: MKAN_18715.

Name of this pathway: Polyketide sugar unit biosynthesis - Mycobacterium kansasii ATCC 12478
KEGG pathway mkn00523
Class: Metabolism > Metabolism of terpenoids and polyketides

[Modules complete in this genome]
- dTDP-L-Rha biosynthesis, Glc-1P => dTDP-L-Rha (M00793)
